L-serine biosynthesis in Spiribacter aquaticus

Class: Amino-acid biosynthesis. Proteins placed by automatic annotation (unreviewed entries).

Sub-pathway: L-serine from 3-phospho-D-glycerate
Step 1 of 3: phosphoglycerate dehydrogenase (EC 1.1.1.95); 2-oxoglutarate reductase (EC 1.1.1.399). Genes: FPL11_04770 (A0A557RJQ4)
  (2R)-3-phosphoglycerate + NAD(+) = 3-phosphooxypyruvate + NADH + H(+) [RHEA:12641]
  (R)-2-hydroxyglutarate + NAD(+) = 2-oxoglutarate + NADH + H(+) [RHEA:49612]
Step 2 of 3: phosphoserine transaminase (EC 2.6.1.52). Genes: serC (FPL11_04775, A0A557RJR1)
  O-phospho-L-serine + 2-oxoglutarate = 3-phosphooxypyruvate + L-glutamate [RHEA:14329]
  4-(phosphooxy)-L-threonine + 2-oxoglutarate = (R)-3-hydroxy-2-oxo-4-phosphooxybutanoate + L-glutamate [RHEA:16573]
Step 3 of 3: phosphoserine phosphatase (EC 3.1.3.3). Genes: serB (FPL11_07815, A0A557RHD7)
  O-phospho-D-serine + H2O = D-serine + phosphate [RHEA:24873]
  O-phospho-L-serine + H2O = L-serine + phosphate [RHEA:21208]
